EMBL GEMs Altibacter lentus JL2010: NAD Metabolism
Organism: Altibacter lentus JL2010
7 reactions and 6 genes.
The model file names no subsystems; reactions are grouped by the subsystem or pathway that their identifiers have in BiGG, VMH, KEGG or MetaCyc, so a group may be only a fragment of its pathway.

1. Nicotinate-mononucleotide adenylyltransferase, EC 6.3.5.1
   ATP + Deamino-NAD+ + L-Glutamine + H2O => AMP + L-Glutamate + H+ + NAD+ + Diphosphate  (cytosol)
   Genes: WP_034261190.1

2. Nicotinate D-ribonucleotide synthase (ATP), EC 2.7.1.173
   ATP + Nicotinate D-ribonucleoside => ADP + H+ + Nicotinate D-ribonucleotide  (cytosol)
   Genes: WP_034258980.1

3. 5'-nucleotidase, EC 3.1.3.5
   H2O + Nicotinate D-ribonucleotide => Phosphate + Nicotinate D-ribonucleoside  (cytosol)
   Genes: WP_034260857.1 or WP_034261669.1

4. Nicotinamide ribonucleotide phosphohydrolase, EC 3.1.3.5
   H2O + NMN => Phosphate + N Ribosylnicotinamide C11H15N2O5  (cytosol)
   Genes: WP_034258980.1 or WP_034260857.1 or WP_034261669.1

5. Purine nucleoside phosphorylase, EC 2.4.2.1
   Phosphate + N Ribosylnicotinamide C11H15N2O5 <=> H+ + Nicotinamide + Alpha-D-Ribose 1-phosphate  (cytosol)
   Genes: WP_034258857.1 or WP_034260810.1

6. NMN synthetase, EC 2.4.2.12
   H+ + Nicotinamide + 5-Phospho-alpha-D-ribose 1-diphosphate => NMN + Diphosphate  (cytosol)

7. Nucleotide phosphatase, EC 2.4.2.1
   H+ + Nicotinate + Alpha-D-Ribose 1-phosphate => Phosphate + Nicotinate D-ribonucleoside  (cytosol)
   Genes: WP_034260810.1

Genes: WP_034261190.1, WP_034258980.1, WP_034260857.1, WP_034261669.1, WP_034260810.1, WP_034258857.1